Organism: Sphaerotilus hippei. Proteins placed by automatic annotation (unreviewed entries).

Sub-pathway: (R)-lactate from methylglyoxal
Step 1 of 2: lactoylglutathione lyase (EC 4.4.1.5). Genes: C7444_10260 (A0A318H453)
  (R)-S-lactoylglutathione = methylglyoxal + glutathione [RHEA:19069]
Step 2 of 2: hydroxyacylglutathione hydrolase (EC 3.1.2.6). Genes: gloB (C7444_10366, A0A318H341)
  an S-(2-hydroxyacyl)glutathione + H2O = a 2-hydroxy carboxylate + glutathione + H(+) [RHEA:21864]

Pathway: methylglyoxal degradation (secondary metabolite metabolism) in Sphaerotilus hippei.
